# Porphyrin metabolism - Pseudopelagicola sp. nBUS_20
KEGG pathway psnu00860
Organism: Pseudopelagicola sp. nBUS_20
Projected from a reference pathway through KEGG orthologs, so not all of it need apply to this organism.
Only part of this genome's gene assignments is listed here.
Class: Metabolism > Metabolism of cofactors and vitamins

Porphyrins are a group of chemical compounds with the backbone ring structure consisting of four linked pyrrole units. Metal complexes of porphyrins, as well as those of corrinoids with the one-carbon shorter ring structure, play important biological roles. They include iron-containing heme, magnesium-containing chlorophyll, nickel-containing coenzyme F430 and cobalt-containing cobamide (such as vitamin B12 coenzyme) as shown in this map.

Reactions:
Cobalt-sirohydrochlorin => Cobalt-factor III. Cobalt-sirohydrochlorin + S-Adenosyl-L-methionine <=> Cobalt-factor III + S-Adenosyl-L-homocysteine (R05808, EC 2.1.1.151). Catalysed by precorrin-2/cobalt-factor-2 C20-methyltransferase: cobI (ACMAZE_07050).
Precorrin 2 => Precorrin 3A. S-Adenosyl-L-methionine + Precorrin 2 <=> S-Adenosyl-L-homocysteine + Precorrin 3A + H+ (R03948, EC 2.1.1.130). Catalysed by precorrin-2/cobalt-factor-2 C20-methyltransferase: cobI.
